RNA degradation - Streptomyces parvulus
KEGG pathway spav03018
Organism: Streptomyces parvulus (Prokaryotes > Bacteria > Actinomycetota > Streptomyces)
Derived from the reference map by orthology, which does not show that the pathway is active here.
Class: Genetic Information Processing > Folding, sorting and degradation

The correct processing, quality control and turnover of cellular RNA molecules are critical to many aspects in the expression of genetic information. In eukaryotes, two major pathways of mRNA decay exist and both pathways are initiated by poly(A) shortening of the mRNA. In the 5' to 3' pathway, this is followed by decapping which then permits the 5' to 3' exonucleolytic degradation of transcripts. In the 3' to 5' pathway, the exosome, a large multisubunit complex, plays a key role. The exosome exists in archaeal cells, too. In bacteria, endoribonuclease E, a key enzyme involved in RNA decay and processing, organizes a protein complex called degradosome. RNase E or R interacts with the phosphate-dependent exoribonuclease polynucleotide phosphorylase, DEAD-box helicases, and additional factors in the RNA-degrading complex.

Genes:
Spa2297_10970: ribonuclease E [K08300; EC 3.1.26.12]
Spa2297_13445: phosphopyruvate hydratase [K01689; EC 4.2.1.11]
Spa2297_31815: phosphopyruvate hydratase [K01689; EC 4.2.1.11]
Spa2297_24225: polyribonucleotide nucleotidyltransferase [K00962; EC 2.7.7.8]
Spa2297_19270: ATP-dependent DNA helicase RecQ [K03654; EC 5.6.2.4]
Spa2297_24625: recombinase RecQ [K03654; EC 5.6.2.4]
Spa2297_03115: transcription termination factor Rho [K03628]
Spa2297_22610: transcription termination factor Rho [K03628]
Spa2297_24265: RNase J family beta-CASP ribonuclease [K12574; EC 3.1.-.-]
Spa2297_14020: molecular chaperone DnaK [K04043]
Spa2297_17480: molecular chaperone DnaK [K04043]
Spa2297_14805: chaperonin GroL [K04077; EC 5.6.1.7]
Spa2297_20085: chaperonin GroL [K04077; EC 5.6.1.7]
Spa2297_15450: RNA degradosome polyphosphate kinase [K00937; EC 2.7.4.1]
Spa2297_30870: polyphosphate kinase 2 [K22468; EC 2.7.4.34]
Spa2297_16495: CCA tRNA nucleotidyltransferase [K00974; EC 2.7.7.72, 3.1.3.-, 3.1.4.-]
